7,8-dihydroneopterin triphosphate biosynthesis in Marinobacter flavimaris

Class: Cofactor biosynthesis. Proteins placed by automatic annotation (unreviewed entries).

Sub-pathway: 7,8-dihydroneopterin triphosphate from GTP
Step 1 of 1: GTP cyclohydrolase I (EC 3.5.4.16). Genes: folE (DXI23_14125, A0A3D8H0Z1)
  GTP + H2O = 7,8-dihydroneopterin 3'-triphosphate + formate + H(+) [RHEA:17473]
